Lipid IV(A) biosynthesis in Mesorhizobium loti

Class: Glycolipid biosynthesis. Proteins placed by automatic annotation (unreviewed entries).

Sub-pathway: lipid IV(A) from (3R)-3-hydroxytetradecanoyl-[acyl-carrier-protein] and UDP-N-acetyl-alpha-D-glucosamine
Step 1 of 6: acyl-[acyl-carrier-protein]--UDP-N-acetylglucosamine O-acyltransferase (EC 2.3.1.129). Genes: lpxA (C8D77_10836, A0A8E2W971)
  a (3R)-hydroxyacyl-[ACP] + UDP-N-acetyl-alpha-D-glucosamine = a UDP-3-O-[(3R)-3-hydroxyacyl]-N-acetyl-alpha-D-glucosamine + holo-[ACP] [RHEA:67812]
Step 2 of 6: UDP-3-O-acyl-N-acetylglucosamine deacetylase (EC 3.5.1.108). Genes: lpxC (AU467_31535, A0A101KNH7), lpxC (C8D77_106240, A0A8E3B3W5)
  a UDP-3-O-[(3R)-3-hydroxyacyl]-N-acetyl-alpha-D-glucosamine + H2O = a UDP-3-O-[(3R)-3-hydroxyacyl]-alpha-D-glucosamine + acetate [RHEA:67816]
Step 6 of 6: tetraacyldisaccharide 4'-kinase (EC 2.7.1.130). Genes: lpxK (AU467_24625, A0A101KS41), lpxK (C8D77_102941, A0A8E2WHZ0)
  a lipid A disaccharide + ATP = a lipid IVA + ADP + H(+) [RHEA:67840]
